Organism: Digitaria exilis
Source: MapMan bin assignment (PLAZA 5.0)

Scaffold protein (8):
Dexi3B01G0004540 Dexi9A01G0037500 Dexi9B01G0036350 Dexi4B01G0021320 Dexi4A01G0022120 Dexi8B01G0004660 Dexi8A01G0005500 Dexi3A01G0004510

Scaffold protein (1):
Dexi5B01G0025590

Redox-dependent regulator (1):
Dexi5B01G0033660

MapMan bin: Coenzyme metabolism > iron-sulfur cluster assembly machinery > plastidial SUF system > transfer phase
Identifier: 7.11.1.2
Parent bin: Coenzyme metabolism > iron-sulfur cluster assembly machinery > plastidial SUF system
Child terms with annotated genes: Coenzyme metabolism > iron-sulfur cluster assembly machinery > plastidial SUF system > transfer phase > scaffold protein (NFU1/2/3) (8); Coenzyme metabolism > iron-sulfur cluster assembly machinery > plastidial SUF system > transfer phase > scaffold protein (HCF101) (1); Coenzyme metabolism > iron-sulfur cluster assembly machinery > plastidial SUF system > transfer phase > redox-dependent regulator (BolA2) (1)
